Propanoate metabolism in Verrucosispora sediminis CGMCC 4 3550
Subsystem of EMBL GEMs Verrucosispora sediminis CGMCC 4 3550, a genome-scale metabolic model of Verrucosispora sediminis CGMCC 4 3550. It holds 3 reactions and 5 genes.
The model file names no subsystems; reactions are grouped by the subsystem or pathway that their identifiers have in BiGG, VMH, KEGG or MetaCyc, so a group may be only a fragment of its pathway.

1. Acetyl-CoA synthase (propionate) (ACS2), EC 6.2.1.17
   ATP + CoA + Propionate (n-C3:0) → AMP + Propanoyl-CoA + Diphosphate  (cytosol)
   Genes: WP_093404058.1

2. Propionyl-CoA carboxylase (PPCOAC), EC 6.4.1.3
   ATP + Bicarbonate + Propanoyl-CoA → ADP + H+ + (S)-Methylmalonyl-CoA + Phosphate  (cytosol)
   Genes: WP_093409448.1 or (WP_093406250.1 and WP_093409943.1) or (WP_093409943.1 and WP_093409946.1)

3. (S)-Methylmalonate semialdehyde:NAD+ oxidoreductase (CoA-propanoylating) (MMTSAO), EC 1.2.1.27
   CoA + NAD+ + (S)-Methylmalonate semialdehyde → CO2 + NADH + Propanoyl-CoA  (cytosol)

Genes: WP_093404058.1, WP_093409448.1, WP_093406250.1, WP_093409943.1, WP_093409946.1